Terpenoid backbone biosynthesis in Paeniclostridium sordellii R27882
Subsystem of AGORA2 Paeniclostridium sordellii R27882, a genome-scale metabolic model of Paeniclostridium sordellii R27882, version 2.01. It holds 14 reactions and 10 genes.
Reactions are grouped by the subsystem they have in other AGORA2 strains.

1. 1-deoxy-D-xylulose 5-phosphate synthase, EC 4.1.3.37
   Glyceraldehyde 3-phosphate + H+ + Pyruvate => CO2 + 1-deoxy-D-xylulose 5-phosphate  (cytoplasm)
   Genes: Paeniclostridium_sordellii_R27882__.RAST.CDS.2261 or Paeniclostridium_sordellii_R27882__.RAST.CDS.1995

2. 1-deoxy-D-xylulose reductoisomerase, reversible, EC 1.1.1.267
   1-deoxy-D-xylulose 5-phosphate + H+ + NADPH <=> 2-C-methyl-D-erythritol 4-phosphate + NADP+  (cytoplasm)
   Genes: Paeniclostridium_sordellii_R27882__.RAST.CDS.2566

3. 2-C-methyl-D-erythritol 4-phosphate cytidylyltransferase, EC 2.7.7.60
   2-C-methyl-D-erythritol 4-phosphate + CTP + H+ => 4-(cytidine 5-diphospho)-2-C-methyl-D-erythritol + Diphosphate  (cytoplasm)
   Genes: Paeniclostridium_sordellii_R27882__.RAST.CDS.6

4. 4-(cytidine 5-diphospho)-2-C-methyl-D-erythritol kinase, EC 2.7.1.148
   4-(cytidine 5-diphospho)-2-C-methyl-D-erythritol + ATP => 2-phospho-4-(cytidine 5-diphospho)-2-C-methyl-D-erythritol + ADP + H+  (cytoplasm)
   Genes: Paeniclostridium_sordellii_R27882__.RAST.CDS.3378

5. 2-C-methyl-D-erythritol 2,4-cyclodiphosphate synthase, EC 4.6.1.12
   2-phospho-4-(cytidine 5-diphospho)-2-C-methyl-D-erythritol => 2-C-methyl-D-erythritol 2,4-cyclodiphosphate + CMP  (cytoplasm)
   Genes: Paeniclostridium_sordellii_R27882__.RAST.CDS.7

6. 2C-methyl-D-erythritol 2,4 cyclodiphosphate dehydratase, EC 1.17.7.1
   2-C-methyl-D-erythritol 2,4-cyclodiphosphate + NADH => 1-hydroxy-2-methyl-2-(E)-butenyl 4-diphosphate + H2O + NAD+  (cytoplasm)
   Genes: Paeniclostridium_sordellii_R27882__.RAST.CDS.2568

7. 1-hydroxy-2-methyl-2-(E)-butenyl 4-diphosphate reductase (dmpp), EC 1.17.1.2
   1-hydroxy-2-methyl-2-(E)-butenyl 4-diphosphate + H+ + NADH => Dimethylallyl diphosphate + H2O + NAD+  (cytoplasm)
   Genes: Paeniclostridium_sordellii_R27882__.RAST.CDS.1602

8. 4-hydroxy-3-methylbut-2-enyl diphosphate reductase (NADP), reversible, EC 1.17.1.2
   1-hydroxy-2-methyl-2-(E)-butenyl 4-diphosphate + H+ + NADPH <=> Dimethylallyl diphosphate + H2O + NADP+  (cytoplasm)
   Genes: Paeniclostridium_sordellii_R27882__.RAST.CDS.1602

9. 1-hydroxy-2-methyl-2-(E)-butenyl 4-diphosphate reductase (ipdp), EC 1.17.1.2
   1-hydroxy-2-methyl-2-(E)-butenyl 4-diphosphate + H+ + NADH => H2O + Isopentenyl diphosphate + NAD+  (cytoplasm)
   Genes: Paeniclostridium_sordellii_R27882__.RAST.CDS.1602

10. geranylgeranyltranstransferase, EC 2.5.1.81
   2-trans,6-trans,10-trans-geranylgeranyl diphosphate(3-) + Isopentenyl diphosphate => all-trans-Pentaprenyl diphosphate + Diphosphate  (cytoplasm)
   Genes: Paeniclostridium_sordellii_R27882__.RAST.CDS.2799 or Paeniclostridium_sordellii_R27882__.RAST.CDS.2907

11. trans-pentaprenyltranstransferase, EC 2.5.1.90
   Isopentenyl diphosphate + all-trans-Pentaprenyl diphosphate => all-trans-Hexaprenyl diphosphate + Diphosphate  (cytoplasm)
   Genes: Paeniclostridium_sordellii_R27882__.RAST.CDS.2799 or Paeniclostridium_sordellii_R27882__.RAST.CDS.2907

12. trans-hexaprenyltranstransferase, EC 2.5.1.30
   all-trans-Hexaprenyl diphosphate + Isopentenyl diphosphate => all-trans-Heptaprenyl diphosphate + Diphosphate  (cytoplasm)
   Genes: (Paeniclostridium_sordellii_R27882__.RAST.CDS.2799 or Paeniclostridium_sordellii_R27882__.RAST.CDS.2907) and unknown gene

13. all-trans-Heptaprenyltransferase, EC 2.5.1.90
   all-trans-Heptaprenyl diphosphate + Isopentenyl diphosphate => all-trans-Octaprenyl diphosphate + Diphosphate  (cytoplasm)

14. isopentenyl-diphosphateNAD(P)+ oxidoreductase, EC 1.17.1.2
   1-hydroxy-2-methyl-2-(E)-butenyl 4-diphosphate + H+ + NADPH => H2O + Isopentenyl diphosphate + NADP+  (cytoplasm)
   Genes: Paeniclostridium_sordellii_R27882__.RAST.CDS.1602